Organism: Drosophila persimilis. Proteins placed by automatic annotation (unreviewed entries).

Sub-pathway: serotonin from L-tryptophan
Step 1 of 2: tryptophan 5-monooxygenase (EC 1.14.16.4). Genes: Dper\GL24728 (Dper_GL24728, B4HDG7)
  (6R)-L-erythro-5,6,7,8-tetrahydrobiopterin + L-tryptophan + O2 = 5-hydroxy-L-tryptophan + (4aS,6R)-4a-hydroxy-L-erythro-5,6,7,8-tetrahydrobiopterin [RHEA:16709]

Pathway: serotonin biosynthesis (aromatic compound metabolism) in Drosophila persimilis.
